Chorismate biosynthesis in Pollutimonas bauzanensis

Class: Metabolic intermediate biosynthesis. Proteins placed by automatic annotation (unreviewed entries).

Sub-pathway: chorismate from D-erythrose 4-phosphate and phosphoenolpyruvate
Step 1 of 7: 3-deoxy-7-phosphoheptulonate synthase (EC 2.5.1.54). Genes: SAMN04488135_101573 (A0A1M5NN09)
  D-erythrose 4-phosphate + phosphoenolpyruvate + H2O = 7-phospho-2-dehydro-3-deoxy-D-arabino-heptonate + phosphate [RHEA:14717]
Step 2 of 7: 3-dehydroquinate synthase (EC 4.2.3.4). Genes: aroB (SAMN04488135_108164, A0A1M5Y9X6)
  7-phospho-2-dehydro-3-deoxy-D-arabino-heptonate = 3-dehydroquinate + phosphate [RHEA:21968]
Step 3 of 7: 3-dehydroquinate dehydratase (EC 4.2.1.10). Genes: aroQ (SAMN04488135_103476, A0A1M5TTX1)
  3-dehydroquinate = 3-dehydroshikimate + H2O [RHEA:21096]
Step 4 of 7: shikimate dehydrogenase (NADP(+)) (EC 1.1.1.25). Genes: SAMN04488135_10325 (A0A1M5SAH6), aroE (SAMN04488135_103470, A0A1M5TSL2)
  shikimate + NADP(+) = 3-dehydroshikimate + NADPH + H(+) [RHEA:17737]
Step 5 of 7: shikimate kinase (EC 2.7.1.71). Genes: aroK (SAMN04488135_108165, A0A1M5Y9Q3)
  shikimate + ATP = 3-phosphoshikimate + ADP + H(+) [RHEA:13121]
Step 6 of 7: 3-phosphoshikimate 1-carboxyvinyltransferase (EC 2.5.1.19). Genes: aroA (SAMN04488135_101474, A0A1M5NBN0)
  3-phosphoshikimate + phosphoenolpyruvate = 5-O-(1-carboxyvinyl)-3-phosphoshikimate + phosphate [RHEA:21256]
Step 7 of 7: chorismate synthase (EC 4.2.3.5). Genes: aroC (SAMN04488135_101133, A0A1M5M5C4)
  5-O-(1-carboxyvinyl)-3-phosphoshikimate = chorismate + phosphate [RHEA:21020]
